L-serine biosynthesis in Halococcus thailandensis JCM 13552

Class: Amino-acid biosynthesis. Proteins placed by automatic annotation (unreviewed entries).

Sub-pathway: L-serine from 3-phospho-D-glycerate
Step 1 of 3: phosphoglycerate dehydrogenase (EC 1.1.1.95). Genes: C451_10360 (M0N4E4)
  (2R)-3-phosphoglycerate + NAD(+) = 3-phosphooxypyruvate + NADH + H(+) [RHEA:12641]

Not placed at a step:
Other members. Genes: C451_10365 (M0N5I6)
